Organism: Zea mays
Source: MapMan bin assignment (PLAZA 5.0)

Genes assigned to this bin (1):
- LOC100194006 (Acetyltransferase NSI)

MapMan bin: Photosynthesis > photophosphorylation > photosystem II > photosynthetic acclimation > regulatory acetylation > lysine acetyltransferase (NSI)
Identifier: 1.1.1.5.2.1
Parent bin: Photosynthesis > photophosphorylation > photosystem II > photosynthetic acclimation > regulatory acetylation
